# Photosynthesis > photophosphorylation > chlororespiration > NADH dehydrogenase-like (NDH) complex > assembly and maintenance > assembly factor (PQL3)

Organism: Salvia bowleyana
Source: MapMan bin assignment (PLAZA 5.0)

Genes assigned to this bin (1):
- SalBow7G4718

Identifier: 1.1.8.1.6.11
Parent bin: Photosynthesis > photophosphorylation > chlororespiration > NADH dehydrogenase-like (NDH) complex > assembly and maintenance
